Peptidoglycan biosynthesis in Micromonospora deserti

Class: Cell wall biogenesis. Proteins placed by automatic annotation (unreviewed entries).

Member: D-alanine--D-alanine ligase (EC 6.3.2.4). Genes: ddl (C1I99_12605, A0A2W2CJZ5), ddl (C1I99_03305, A0A2W2DYG7)
  2 D-alanine + ATP = D-alanyl-D-alanine + ADP + phosphate + H(+) [RHEA:11224]
Member: UDP-N-acetylmuramate dehydrogenase (EC 1.3.1.98). Genes: murB (C1I99_14345, A0A2W2DLE1)
  UDP-N-acetyl-alpha-D-muramate + NADP(+) = UDP-N-acetyl-3-O-(1-carboxyvinyl)-alpha-D-glucosamine + NADPH + H(+) [RHEA:12248]
Member: UDP-N-acetylmuramoyl-L-alanine--D-glutamate ligase (EC 6.3.2.9); UDP-N-acetylmuramoyl-L-alanine--L-glutamate ligase (EC 6.3.2.53). Genes: murD2 (C1I99_21170, A0A2W2CX53)
  UDP-N-acetyl-alpha-D-muramoyl-L-alanine + D-glutamate + ATP = UDP-N-acetyl-alpha-D-muramoyl-L-alanyl-D-glutamate + ADP + phosphate + H(+) [RHEA:16429]
  UDP-N-acetyl-alpha-D-muramoyl-L-alanine + L-glutamate + ATP = UDP-N-acetyl-alpha-D-muramoyl-L-alanyl-L-glutamate + ADP + phosphate + H(+) [RHEA:58816]
Member: UDP-N-acetylglucosamine 1-carboxyvinyltransferase (EC 2.5.1.7). Genes: murA (C1I99_11645, A0A2W2DI12)
  phosphoenolpyruvate + UDP-N-acetyl-alpha-D-glucosamine = UDP-N-acetyl-3-O-(1-carboxyvinyl)-alpha-D-glucosamine + phosphate [RHEA:18681]
Member: UDP-N-acetylmuramate--L-alanine ligase (EC 6.3.2.8). Genes: murC (C1I99_07875, A0A2W2E8N8)
  UDP-N-acetyl-alpha-D-muramate + L-alanine + ATP = UDP-N-acetyl-alpha-D-muramoyl-L-alanine + ADP + phosphate + H(+) [RHEA:23372]
Member: UDP-N-acetylmuramoyl-L-alanyl-D-glutamate--2,6-diaminopimelate ligase (EC 6.3.2.13). Genes: murE (C1I99_07850, A0A2W2DBG1)
  UDP-N-acetyl-alpha-D-muramoyl-L-alanyl-D-glutamate + meso-2,6-diaminopimelate + ATP = UDP-N-acetyl-alpha-D-muramoyl-L-alanyl-gamma-D-glutamyl-meso-2,6-diaminopimelate + ADP + phosphate + H(+) [RHEA:23676]
Member: UDP-N-acetylmuramoyl-tripeptide--D-alanyl-D-alanine ligase (EC 6.3.2.10). Genes: murF (C1I99_07855, A0A2W2DKD5)
  D-alanyl-D-alanine + UDP-N-acetyl-alpha-D-muramoyl-L-alanyl-gamma-D-glutamyl-meso-2,6-diaminopimelate + ATP = UDP-N-acetyl-alpha-D-muramoyl-L-alanyl-gamma-D-glutamyl-meso-2,6-diaminopimeloyl-D-alanyl-D-alanine + ADP + phosphate + H(+) [RHEA:28374]
Member: phospho-N-acetylmuramoyl-pentapeptide-transferase (EC 2.7.8.13). Genes: mraY (C1I99_07860, A0A2W2CTU3)
  UDP-N-acetyl-alpha-D-muramoyl-L-alanyl-gamma-D-glutamyl-meso-2,6-diaminopimeloyl-D-alanyl-D-alanine + di-trans,octa-cis-undecaprenyl phosphate = di-trans,octa-cis-undecaprenyl diphospho-N-acetyl-alpha-D-muramoyl-L-alanyl-D-glutamyl-meso-2,6-diaminopimeloyl-D-alanyl-D-alanine + UMP [RHEA:28386]
Member: undecaprenyldiphospho-muramoylpentapeptide beta-N-acetylglucosaminyltransferase (EC 2.4.1.227). Genes: murG (C1I99_07870, A0A2W2CRR8)
  di-trans,octa-cis-undecaprenyl diphospho-N-acetyl-alpha-D-muramoyl-L-alanyl-D-glutamyl-meso-2,6-diaminopimeloyl-D-alanyl-D-alanine + UDP-N-acetyl-alpha-D-glucosamine = di-trans,octa-cis-undecaprenyl diphospho-[N-acetyl-alpha-D-glucosaminyl-(1->4)]-N-acetyl-alpha-D-muramoyl-L-alanyl-D-glutamyl-meso-2,6-diaminopimeloyl-D-alanyl-D-alanine + UDP + H(+) [RHEA:31227]
Member: lipid II isoglutaminyl synthase (glutamine-hydrolyzing) (EC 6.3.5.13); glutaminase (EC 3.5.1.2). Genes: gatD (C1I99_07820, A0A2W2E8M8)
  beta-D-GlcNAc-(1->4)-Mur2Ac(oyl-L-Ala-gamma-D-Glu-L-Lys-D-Ala-D-Ala)-di-trans,octa-cis-undecaprenyl diphosphate + L-glutamine + ATP + H2O = beta-D-GlcNAc-(1->4)-Mur2Ac(oyl-L-Ala-D-isoglutaminyl-L-Lys-D-Ala-D-Ala)-di-trans,octa-cis-undecaprenyl diphosphate + L-glutamate + ADP + phosphate + H(+) [RHEA:57928]
  L-glutamine + H2O = L-glutamate + NH4(+) [RHEA:15889]
Member: lipid II isoglutaminyl synthase (glutamine-hydrolyzing) (EC 6.3.5.13). Genes: murT (C1I99_07825, A0A2W2DBI3)
  beta-D-GlcNAc-(1->4)-Mur2Ac(oyl-L-Ala-gamma-D-Glu-L-Lys-D-Ala-D-Ala)-di-trans,octa-cis-undecaprenyl diphosphate + L-glutamine + ATP + H2O = beta-D-GlcNAc-(1->4)-Mur2Ac(oyl-L-Ala-D-isoglutaminyl-L-Lys-D-Ala-D-Ala)-di-trans,octa-cis-undecaprenyl diphosphate + L-glutamate + ADP + phosphate + H(+) [RHEA:57928]
  beta-D-GlcNAc-(1->4)-Mur2Ac(oyl-L-Ala-gamma-D-Glu-L-Lys-D-Ala-D-Ala)-di-trans,octa-cis-undecaprenyl diphosphate + ATP = beta-D-GlcNAc-(1->4)-Mur2Ac(oyl-L-Ala-gamma-D-O-P-Glu-L-Lys-D-Ala-D-Ala)-di-trans,octa-cis-undecaprenyl diphosphate + ADP [RHEA:59488]
  beta-D-GlcNAc-(1->4)-Mur2Ac(oyl-L-Ala-gamma-D-O-P-Glu-L-Lys-D-Ala-D-Ala)-di-trans,octa-cis-undecaprenyl diphosphate + NH4(+) = beta-D-GlcNAc-(1->4)-Mur2Ac(oyl-L-Ala-D-isoglutaminyl-L-Lys-D-Ala-D-Ala)-di-trans,octa-cis-undecaprenyl diphosphate + phosphate + H(+) [RHEA:57932]
Other members. Genes: C1I99_30120 (A0A2W2BHL6), C1I99_23195 (A0A2W2CFB2), C1I99_10135 (A0A2W2CL01), C1I99_10130 (A0A2W2CQK9), C1I99_00530 (A0A2W2DZZ9)
